Lipopolysaccharide biosynthesis - Dermacoccus abyssi
KEGG pathway day00540
Organism: Dermacoccus abyssi (Prokaryotes > Bacteria > Actinomycetota > Dermacoccus)
Projected from a reference pathway through KEGG orthologs, so not all of it need apply to this organism.
Class: Metabolism > Glycan biosynthesis and metabolism

Lipopolysaccharide (LPS) is the major component of the outer membrane of Gram-negative bacteria consisting of three domains: a hydrophobic anchor called lipid A, a non-repeating core oligosaccharide (OS) and a repetitive glycan polymer called O-antigen or O-polysaccharide (O-PS). The enzymes for the biosynthesis of lipid A are well conserved among Gram-negative bacterial species. The core OS connecting lipid A with O-antigen is divided into inner and outer parts. Five core types, K-12 and R1-R4, are identified in Escherichia coli, with the common inner part composed of Kdo (ketodeoxyoctulosonic acid) and Hep (heptose) residues and the outer part made of various sugar residues. O-antigen is the most variable part used for serotyping of pathogenic Escherichia coli, where about 170 types are known. All three domains are involved in toxicity, pathogenicity, antimicrobial resistance and other activities.

Reactions:
  Sedoheptulose 7-phosphate <=> D-glycero-beta-D-manno-Heptose 7-phosphate (R05645, EC 5.3.1.28). Catalysed by D-sedoheptulose 7-phosphate isomerase: FV141_07210.
  D-glycero-beta-D-manno-Heptose 1,7-bisphosphate => D-glycero-beta-D-manno-Heptose 1-phosphate. D-glycero-beta-D-manno-Heptose 1,7-bisphosphate + H2O <=> D-glycero-beta-D-manno-Heptose 1-phosphate + Orthophosphate (R05647, EC 3.1.3.82). Catalysed by D-glycero-D-manno-heptose 1,7-bisphosphate phosphatase: FV141_07205.
  Sedoheptulose 7-phosphate <=> D-glycero-alpha-D-manno-Heptose 7-phosphate (R09769, EC 5.3.1.28). Catalysed by D-sedoheptulose 7-phosphate isomerase: FV141_07210.
  D-glycero-alpha-D-manno-Heptose 7-phosphate => D-glycero-alpha-D-manno-Heptose 1,7-bisphosphate. D-glycero-alpha-D-manno-Heptose 7-phosphate + ATP <=> D-glycero-alpha-D-manno-Heptose 1,7-bisphosphate + ADP (R09770, EC 2.7.1.168). Catalysed by D-glycero-alpha-D-manno-heptose-7-phosphate kinase: FV141_07215.
  D-glycero-alpha-D-manno-Heptose 1,7-bisphosphate => D-glycero-alpha-D-manno-Heptose 1-phosphate. D-glycero-alpha-D-manno-Heptose 1,7-bisphosphate + H2O <=> D-glycero-alpha-D-manno-Heptose 1-phosphate + Orthophosphate (R09771, EC 3.1.3.83). Catalysed by D-glycero-D-manno-heptose 1,7-bisphosphate phosphatase: FV141_07205.
